Endocrine resistance - Orcinus orca (killer whale)
KEGG pathway oor01522
Organism: Orcinus orca (killer whale) (Eukaryotes > Animals > Mammals > Artiodactyla)
The steps and any description are KEGG's general ones. This genome's genes are matched to them by orthology.
Class: Human Diseases > Drug resistance: antineoplastic

Interactions and regulation (reference wiring, genes placed by orthology):
- Endoxifen inhibits ESR1/ESR2.
- Fulvestrant (JAN/USP/INN) inhibits ESR1/ESR2.
- Estradiol-17beta has lost its interaction with ESR1/ESR2.
- ESR1/ESR2 binds NCOA3 group (NCOA3, MED1, CARM1, 101269532 [CARM1]).
- Estradiol-17beta activates GPER1.
- GPER1 activates 101282939 [GNAS]/101286834 [GNAS].
- 101282939 [GNAS]/101286834 [GNAS] activates SRC and ADCY1 group (ADCY1, ADCY2, ADCY3, ADCY4, ADCY5, ADCY6, ADCY7, ADCY8, ADCY9).
- SRC activates MMP2/MMP9.
- MMP2/MMP9 activates HBEGF.
- HBEGF activates HBEGF.
- HBEGF activates EGFR.
- EGFR activates SHC1 group (SHC1, SHC2, SHC3, SHC4) and PIK3CA group (PIK3CA, PIK3CD, PIK3CB, PIK3R3, PIK3R2, PIK3R1).
- SHC1 group activates GRB2.
- GRB2 activates SOS2/SOS1/105748221 [SOS].
- SOS2/SOS1/105748221 [SOS] activates HRAS group (HRAS, KRAS, NRAS, 101271947 [HRAS]).
- HRAS group activates ARAF/BRAF/RAF1.
- ARAF/BRAF/RAF1 activates MAP2K1/MAP2K2 by phosphorylation.
- MAP2K1/MAP2K2 activates MAPK1/MAPK3 by phosphorylation.
- MAPK1/MAPK3 activates JUN and FOS by phosphorylation.
- PIK3CA group indirectly activates AKT2/AKT1/AKT3.
- AKT2/AKT1/AKT3 indirectly activates MTOR.
- MTOR activates RPS6KB1/RPS6KB2.
- RPS6KB1/RPS6KB2 activates NCOA3 group, ESR1/ESR2 and FOS/JUN/SP1 by phosphorylation.
- NCOA3 group binds FOS/JUN/SP1.
- ADCY1 group activates 3',5'-Cyclic AMP.
- 3',5'-Cyclic AMP activates PRKACA/PRKACB.
- PRKACA/PRKACB inhibits ARAF/BRAF/RAF1 by phosphorylation.
- PRKACA/PRKACB activates ESR1/ESR2, NCOA3 group, FOS/JUN/SP1 and RPS6KB1/RPS6KB2 by phosphorylation.
- ESR1/ESR2 binds NCOR1.
- IGF1 activates IGF1R.
- IGF1R activates SHC1 group and PIK3CA group.
- GPER1 binds PTK2 and SRC.
- PTK2 binds SRC.
- PTK2 activates PIK3CA group.
- Tamoxifen (INN) activates GPER1.
- ERBB2 activates SHC1 group and PIK3CA group.
- NCOA3 group binds SRC.
- SRC activates ESR1/ESR2, NCOA3 group and FOS/JUN/SP1 by phosphorylation.
- MAPK13 group (MAPK13, MAPK14, 101287579 [P38], 101287833 [P38]) activates ESR1/ESR2, NCOA3 group and FOS/JUN/SP1 by phosphorylation.
- JAG1/JAG2 activates NOTCH1 group (NOTCH1, NOTCH2, NOTCH3, NOTCH4).
- BCL2 inhibits BAX, BAD and 117196480 [BIK].
- MAPK10/MAPK8/MAPK9 activates ESR1/ESR2, NCOA3 group and FOS/JUN/SP1 by phosphorylation.
- MDM2 inhibits TP53.
- TP53 activates 101276268 [CDKN2A], CDKN2C, CDKN1A and CDKN1B.
- CDKN1A inhibits CDK4.
- CDK4 inhibits RB1.
- RB1 inhibits E2F1/E2F2/E2F3.
- 101276268 [CDKN2A] inhibits CDK4.
- CDKN1B inhibits CDK4.
- CDKN2C inhibits CDK4.
- CCND1 activates CDK4.
- DLL1/DLL4/DLL3 activates NOTCH1 group.

Genes:
- PIK3CA (101278075): phosphatidylinositol 4,5-bisphosphate 3-kinase catalytic subunit alpha isoform [K00922; EC 2.7.1.153]
- PIK3CD (101278974): phosphatidylinositol 4,5-bisphosphate 3-kinase catalytic subunit delta isoform isoform X2 [K00922; EC 2.7.1.153]
- PIK3CB (101283011): phosphatidylinositol 4,5-bisphosphate 3-kinase catalytic subunit beta isoform isoform X1 [K00922; EC 2.7.1.153]
- MMP2 (101275485): 72 kDa type IV collagenase [K01398; EC 3.4.24.24]
- MMP9 (101277919): matrix metalloproteinase-9 [K01403; EC 3.4.24.35]
- CDK4 (101283760): cyclin-dependent kinase 4 isoform X1 [K02089; EC 2.7.11.22]
- BAD (101274967): bcl2-associated agonist of cell death [K02158]
- BAX (101285349): apoptosis regulator BAX isoform X1 [K02159]
- BCL2 (101276750): apoptosis regulator Bcl-2 [K02161]
- NOTCH1 (101283560): neurogenic locus notch homolog protein 1 [K02599]
- PIK3R3 (101277568): phosphatidylinositol 3-kinase regulatory subunit gamma isoform X1 [K02649]
- PIK3R2 (101281352): phosphatidylinositol 3-kinase regulatory subunit beta isoform X2 [K02649]
- PIK3R1 (101285437): phosphatidylinositol 3-kinase regulatory subunit alpha isoform X1 [K02649]
- 101271947: GTPase HRas-like isoform X4 [K02833]
- HRAS (101286301): GTPase HRas isoform X2 [K02833]
- SOS2 (101284580): son of sevenless homolog 2 isoform X2 [K03099]
- SOS1 (101286587): son of sevenless homolog 1 isoform X1 [K03099]
- 105748221: son of sevenless [K03099]
- GPER1 (101285933): G-protein coupled estrogen receptor 1 [K04246]
- PRKACA (101272376): cAMP-dependent protein kinase catalytic subunit alpha [K04345; EC 2.7.11.11]
- PRKACB (101273911): cAMP-dependent protein kinase catalytic subunit beta isoform X1 [K04345; EC 2.7.11.11]
- EGFR (101275398): epidermal growth factor receptor isoform X2 [K04361; EC 2.7.10.1]
- GRB2 (101271441): growth factor receptor-bound protein 2 [K04364]
- BRAF (101277195): serine/threonine-protein kinase B-raf isoform X4 [K04365; EC 2.7.11.1]
- RAF1 (101272984): RAF proto-oncogene serine/threonine-protein kinase isoform X1 [K04366; EC 2.7.11.1]
- MAP2K1 (101286388): dual specificity mitogen-activated protein kinase kinase 1 [K04368; EC 2.7.12.2]
- MAP2K2 (101287162): dual specificity mitogen-activated protein kinase kinase 2 isoform X1 [K04369; EC 2.7.12.2]
- MAPK1 (101273287): mitogen-activated protein kinase 1 isoform X1 [K04371; EC 2.7.11.24]
- MAPK3 (101289394): mitogen-activated protein kinase 3 [K04371; EC 2.7.11.24]
- FOS (101286650): protein c-Fos [K04379]
- MAPK10 (101277656): mitogen-activated protein kinase 10 isoform X4 [K04440; EC 2.7.11.24]
- MAPK8 (101281228): mitogen-activated protein kinase 8 isoform X2 [K04440; EC 2.7.11.24]
- MAPK9 (101287701): mitogen-activated protein kinase 9 isoform X5 [K04440; EC 2.7.11.24]
- MAPK13 (101269212): mitogen-activated protein kinase 13 isoform X7 [K04441; EC 2.7.11.24]
- MAPK14 (101269458): mitogen-activated protein kinase 14 isoform X1 [K04441; EC 2.7.11.24]
- 101287579: mitogen-activated protein kinase 12 isoform X6 [K04441; EC 2.7.11.24]
- 101287833: mitogen-activated protein kinase 11 isoform X5 [K04441; EC 2.7.11.24]
- JUN (101288913): transcription factor Jun [K04448]
- TP53 (101285670): cellular tumor antigen p53 isoform X2 [K04451]
- AKT2 (101272095): RAC-beta serine/threonine-protein kinase isoform X1 [K04456; EC 2.7.11.1]
- AKT1 (101273316): RAC-alpha serine/threonine-protein kinase isoform X2 [K04456; EC 2.7.11.1]
- AKT3 (101288103): RAC-gamma serine/threonine-protein kinase isoform X2 [K04456; EC 2.7.11.1]
- CCND1 (101273294): G1/S-specific cyclin-D1 isoform X2 [K04503]
- 101282939: guanine nucleotide-binding protein G(s) subunit alpha [K04632]
- 101286834: guanine nucleotide-binding protein G(s) subunit alpha [K04632]
- NCOR1 (101286859): nuclear receptor corepressor 1 isoform X12 [K04650]
- SP1 (101284508): transcription factor Sp1 isoform X1 [K04684]
- RPS6KB1 (101283084): ribosomal protein S6 kinase beta-1 isoform X1 [K04688; EC 2.7.11.1]
- RPS6KB2 (101286642): ribosomal protein S6 kinase beta-2 isoform X2 [K04688; EC 2.7.11.1]
- ERBB2 (101283619): receptor tyrosine-protein kinase erbB-2 isoform X1 [K05083; EC 2.7.10.1]
- IGF1R (101281976): insulin-like growth factor 1 receptor isoform X4 [K05087; EC 2.7.10.1]
- IGF1 (101269950): insulin-like growth factor I isoform X2 [K05459]
- ABCB11 (101283570): ATP-binding cassette, subfamily B (MDR/TAP), member 11 [K05664]
- SRC (101275089): proto-oncogene tyrosine-protein kinase Src isoform X3 [K05704; EC 2.7.10.2]
- PTK2 (101275490): focal adhesion kinase 1 isoform X1 [K05725; EC 2.7.10.2]
- 101269532: histone-arginine methyltransferase CARM1-like isoform X1 [K05931; EC 2.1.1.319]
- CARM1 (101271698): histone-arginine methyltransferase CARM1 isoform X3 [K05931; EC 2.1.1.319]
- DLL1 (101270732): delta-like protein 1 [K06051]
- DLL4 (101275938): delta-like protein 4 [K06051]
- DLL3 (101279638): delta-like protein 3 [K06051]
- JAG1 (101273647): protein jagged-1 isoform X1 [K06052]
- SHC1 (101276908): SHC-transforming protein 1 isoform X2 [K06279]
- RB1 (101272870): retinoblastoma-associated protein isoform X2 [K06618]
- E2F3 (101269392): transcription factor E2F3 isoform X1 [K06620]
- 101276268: cyclin-dependent kinase inhibitor 2A isoform X1 [K06621]
- CDKN2C (101287647): cyclin-dependent kinase inhibitor 2C [K06622]
- CDKN1B (101287264): cyclin-dependent kinase inhibitor 1B [K06624]
- CDKN1A (101288384): cyclin-dependent kinase inhibitor 1 [K06625]
- MDM2 (101286234): E3 ubiquitin-protein ligase Mdm2 isoform X1 [K06643; EC 2.3.2.27]
- MTOR (101284249): serine/threonine-protein kinase mTOR isoform X1 [K07203; EC 2.7.11.1]
- KRAS (101281897): GTPase KRas isoform X2 [K07827]
- NRAS (101276138): GTPase NRas [K07828]
- ADCY1 (101278368): adenylate cyclase type 1 isoform X1 [K08041; EC 4.6.1.1]
- ADCY2 (101286207): adenylate cyclase type 2 [K08042; EC 4.6.1.1]
- ADCY3 (101283651): adenylate cyclase type 3 isoform X1 [K08043; EC 4.6.1.1]
- ADCY4 (101289858): adenylate cyclase type 4 isoform X2 [K08044; EC 4.6.1.1]
- ADCY5 (101283178): adenylate cyclase type 5 isoform X2 [K08045; EC 4.6.1.1]
- ADCY6 (101273023): adenylate cyclase type 6 isoform X1 [K08046; EC 4.6.1.1]
- ADCY7 (101273592): adenylate cyclase type 7 isoform X1 [K08047; EC 4.6.1.1]
- ADCY8 (101273171): adenylate cyclase type 8 isoform X1 [K08048; EC 4.6.1.1]
- ADCY9 (101281654): adenylate cyclase type 9 [K08049; EC 4.6.1.1]
- HBEGF (101272130): proheparin-binding EGF-like growth factor [K08523]
- ESR1 (101279259): estrogen receptor [K08550]
- ESR2 (101274792): estrogen receptor beta isoform X1 [K08551]
- ARAF (101271966): serine/threonine-protein kinase A-Raf isoform X1 [K08845; EC 2.7.11.1]
- E2F2 (101286856): transcription factor E2F2 isoform X1 [K09389]
- NCOA3 (101284169): nuclear receptor coactivator 3 isoform X1 [K11256; EC 2.3.1.48]
- MED1 (101280704): mediator of RNA polymerase II transcription subunit 1 [K15144]
- SHC2 (101275665): SHC-transforming protein 2 isoform X1 [K17447]
- SHC3 (101280480): SHC-transforming protein 3 isoform X2 [K17448]
- SHC4 (101289594): SHC-transforming protein 4 isoform X4 [K17449]
- E2F1 (101275686): transcription factor E2F1 isoform X1 [K17454]
- 117196480: Bcl-2-interacting killer [K18452]
- NOTCH2 (101285038): neurogenic locus notch homolog protein 2 isoform X1 [K20994]
- NOTCH3 (101278097): neurogenic locus notch homolog protein 3 isoform X2 [K20995]
- NOTCH4 (101275066): neurogenic locus notch homolog protein 4 [K20996]
- JAG2 (101274706): protein jagged-2 isoform X4 [K21635]
